Organism: Eragrostis curvula
Source: MapMan bin assignment (PLAZA 5.0)

Ribonuclease H2 complex (4):
EJB05_39131, EJB05_24496, EJB05_29446, EJB05_29447

Flap structure-specific endonuclease (4):
EJB05_03312, EJB05_03735, EJB05_50044, EJB05_36632

Ligase (2):
EJB05_21861, EJB05_21880

Auxiliary factor (1):
EJB05_39528

MapMan bin: Cell cycle organisation > DNA replication > maturation
Identifier: 13.2.4
Parent bin: Cell cycle organisation > DNA replication
Child terms with annotated genes: Cell cycle organisation > DNA replication > maturation > ribonuclease H2 complex (4); Cell cycle organisation > DNA replication > maturation > flap structure-specific endonuclease (FEN1) (4); Cell cycle organisation > DNA replication > maturation > DNA ligase (LIG1) (2); Cell cycle organisation > DNA replication > maturation > auxiliary factor (JHS1/DNA2) (1)
